Organism: Mus musculus (translated from human by orthology)
Evidence: text mining, prediction, high-throughput screens or automatic expansion of pathway diagrams; not curated as such by hand

Text-mined or predicted regulation:
1. Transcription factors without a cited paper, each regulates transcription of [this gene product]: Ahr, Ar, Arnt, Ascl1, Clock, Pax8, Pou5f1, Znf143, Znf750 [ReMap, DoRothEA confidence D]; Cebpa [JASPAR, PAZAR, DoRothEA confidence C]; Ctcf, Prdm14 [PAZAR, ReMap, DoRothEA confidence B]; Egr1, Esr1, Fos, Foxa1, Sox2, Tfap2c [PAZAR, DoRothEA confidence D]; Hnf4a [HOCOMOCO, JASPAR, PAZAR, DoRothEA confidence C]; Znf24 [JASPAR, ReMap, DoRothEA confidence C]

Target: Csmd2
Identifier: V9GX34